One subsystem of 371142.5 (emmamglass/ProbioticsAndWomensHealth), a genome-scale metabolic model of Sphingobacterium daejeonense: 10 reactions and 13 genes.
The model file names no subsystems; reactions are grouped by the subsystem or pathway that their identifiers have in BiGG, VMH, KEGG or MetaCyc, so a group may be only a fragment of its pathway.
Identifiers like sdj:NCTC13534_03556 are KEGG genes, often of other species, which seem to stand in for this genome's matching genes.

- 2 3-Hydroxyanthranilate + 4 O2 → 2 O2- + Cinnavalininate + 2 H2O2 + 2 H+ in the cytosol. Hydorogen-peroxide:hydrogen-peroxide oxidoreductase (EC 1.11.1.21, 1.11.1.6), encoded by sdj:NCTC13534_03556 or psty:BFS30_09655 or smiz:4412673_02246.
- 3-Indoleacetonitrile + 2 H2O ⇌ Indoleacetate + NH3 in the cytosol. 3-Indoleacetonitrile aminohydrolase (EC 3.5.5.1), encoded by fpsz:AMR72_01575.
- Indoleacetaldehyde + H2O + NAD ⇌ NADH + 2 H+ + Indoleacetate in the cytosol. Indole-3-acetaldehyde:NAD+ oxidoreductase (EC 1.2.1.3), encoded by sdj:NCTC13534_04866 or smiz:4412673_00124 or sld:T261_0279.
- o-Aminomuconate + H2O → 4-Oxalocrotonate + NH3 in the cytosol. 2-Aminomuconate Aminohydrolase (EC 3.5.99.5), encoded by pact:CA264_19620 or cdn:BN940_01151.
- N-Formylkynurenine + H2O ⇌ L-Kynurenine + Formate + H+ in the cytosol. Arylformamidase (EC 3.5.1.9), encoded by smu:SMU_1172c or roo:G5S37_31135.
- 5-Hydroxy-N-formylkynurenine + H2O ⇌ 5-Hydroxykynurenine + Formate + H+ in the cytosol. Aryl-formylamine amidohydrolase (EC 3.5.1.9), encoded by smu:SMU_1172c or roo:G5S37_31135.
- Formylanthranilate + H2O ⇌ Formate + H+ + Anthranilate in the cytosol. N-Formylanthranilate amidohydrolase (EC 3.5.1.9), encoded by smu:SMU_1172c or roo:G5S37_31135.
- 5-Hydroxyindoleacetaldehyde + H2O + NAD ⇌ 5-Hydroxyindoleacetate + NADH + 2 H+ in the cytosol. 5-Hydroxyindoleacetaldehyde:NAD+ oxidoreductase (EC 1.2.1.3), encoded by sdj:NCTC13534_04866 or smiz:4412673_00124 or sld:T261_0279.
- Indole-3-acetamide + H2O → NH3 + Indoleacetate in the cytosol. Indole Acetamide Hydrolase (EC 3.5.1.4), encoded by lagg:B0E33_10030.
- NAD + CoA + 2-Oxoadipate ⇌ NADH + CO2 + Glutaryl-CoA in the cytosol. 2-Oxoadipate Dehydrogenase Complex (EC 1.2.4.2, 1.8.1.4, 2.3.1.61), encoded by sdj:NCTC13534_04184.

Subsystem: Tryptophan metabolism